MapMan bin: RNA processing > organelle machinery > RNA modification > C-to-U RNA editing > PPR-type RNA editing factor activities > RNA editing factor (PPME)
Species: Oryza sativa Japonica Group
Database: MapMan bin assignment (MapMan store resource 541)
Identifier: 16.6.2.2.4.58
Parent bin: RNA processing > organelle machinery > RNA modification > C-to-U RNA editing > PPR-type RNA editing factor activities

Genes assigned to this bin (1):
- LOC4344262 (pentatricopeptide repeat-containing protein At3g18020)
